One subsystem of EMBL GEMs Phaeospirillum molischianum DSM 120, a genome-scale metabolic model of Phaeospirillum molischianum DSM 120: 3 reactions and 3 genes.
The model file names no subsystems; reactions are grouped by the subsystem or pathway that their identifiers have in BiGG, VMH, KEGG or MetaCyc, so a group may be only a fragment of its pathway.

reaction | equation | compartment | EC | gene rule | PMID
Acetoin dehydrogenase | Nicotinamide adenine dinucleotide + R Acetoin -> H+ + Nicotinamide adenine dinucleotide - reduced + Diacetyl | cytosol | 1.1.1.303 | WP_002726997.1 | -
Acetoin dehydrogenase | Nicotinamide adenine dinucleotide phosphate + R Acetoin -> H+ + Nicotinamide adenine dinucleotide phosphate - reduced + Diacetyl | cytosol | - | WP_002726997.1 | -
HCO3 equilibration reaction | CO2 + H2O <-> H+ + Bicarbonate | cytosol | 4.2.1.1 | WP_002730841.1 or WP_002731086.1 (can also be spontaneous) | -

Genes: WP_002726997.1, WP_002730841.1, WP_002731086.1

Subsystem: Butanoate metabolism